Pathway: Homologous recombination - Pyricularia oryzae
KEGG pathway mgr03440
Organism: Pyricularia oryzae (Eukaryotes > Fungi > Ascomycetes > Sordariomycetes)
The steps and any description are KEGG's general ones. This genome's genes are matched to them by orthology.
Class: Genetic Information Processing > Replication and repair

Homologous recombination (HR) is essential for the accurate repair of DNA double-strand breaks (DSBs), potentially lethal lesions. HR takes place in the late S-G2 phase of the cell cycle and involves the generation of a single-stranded region of DNA, followed by strand invasion, formation of a Holliday junction, DNA synthesis using the intact strand as a template, branch migration and resolution. It is investigated that RecA/Rad51 family proteins play a central role. The breast cancer susceptibility protein Brca2 and the RecQ helicase BLM (Bloom syndrome mutated) are tumor suppressors that maintain genome integrity, at least in part, through HR.

Interactions and regulation (reference wiring, genes placed by orthology)
- Key: -> activation, -| inhibition, => induced expression, =| repressed expression, --- binding, -+- dissociation, ..> indirect effect, -/- lost interaction, ... state change.
- MGG_11387 [RAD50] --- MGG_09555 [MRE11]

Genes
- MGG_11387: DNA repair protein RAD50 [K10866; EC 3.6.-.-]
- MGG_09555: double-strand break repair protein mus-23 [K10865]
- MGG_14764: hypothetical protein [K04728; EC 2.7.11.1]
- MGG_05064: hypothetical protein [K10881]
- MGG_06985: hypothetical protein [K10958]
- MGG_00685: replication factor-A protein 1 [K07466]
- MGG_07124: replication protein A 32 kDa subunit [K10739]
- MGG_04010: hypothetical protein [K10740]
- MGG_15576: DNA repair protein rhp51 [K04482]
- MGG_08585: DNA repair and recombination protein rhm52 [K10873]
- MGG_03549: DNA repair protein rhp54 [K10875; EC 5.6.2.-]
- MGG_08071: DNA polymerase delta catalytic subunit [K02327; EC 2.7.7.7]
- MGG_02459: DNA polymerase delta small subunit [K02328]
- MGG_04127: hypothetical protein [K03504]
- MGG_06731: hypothetical protein [K03505]
- MGG_05700: RecQ helicase MUSN [K10901; EC 5.6.2.4]
- MGG_03233: ATP-dependent DNA helicase recQ [K10901; EC 5.6.2.4]
- MGG_11342: DNA topoisomerase III [K03165; EC 5.6.2.1]
- MGG_04585: crossover junction endonuclease MUS81 [K08991; EC 3.1.22.-]
- MGG_02428: hypothetical protein [K10882; EC 3.1.22.-]
